A KEGG organism pathway
Organism: Persephonella marina (Prokaryotes > Bacteria > Aquificota > Persephonella)
Genes are placed on KEGG's reference pathway by orthology. The organism may not use every step.

[Reaction sequence 1]
Step 1: Oxaloacetate + Acetyl-CoA <=> Citrate. Citrate + CoA <=> Acetyl-CoA + H2O + Oxaloacetate (R00351, EC 2.3.3.5). Catalysed by 2-methylcitrate synthase: PERMA_1528.
Step 2: Citrate <=> Isocitrate. Citrate <=> cis-Aconitate + H2O (R01325, EC 4.2.1.3). Catalysed by aconitate hydratase 2 / 2-methylisocitrate dehydratase: acnB (PERMA_1441). Then: Isocitrate <=> cis-Aconitate + H2O (R01900, EC 4.2.1.3). Catalysed by aconitate hydratase 2 / 2-methylisocitrate dehydratase: acnB. Alternatively: Citrate <=> Isocitrate (R01324, EC 4.2.1.3). Catalysed by aconitate hydratase 2 / 2-methylisocitrate dehydratase: acnB.
Step 3: Isocitrate => 2-Oxoglutarate. Isocitrate + NADP+ <=> Oxalosuccinate + NADPH + H+ (R01899, EC 1.1.1.42). Catalysed by isocitrate dehydrogenase: PERMA_1716. Then: Oxalosuccinate <=> 2-Oxoglutarate + CO2 (R00268, EC 1.1.1.42). Catalysed by isocitrate dehydrogenase: PERMA_1716. Alternatively: Isocitrate + NADP+ <=> 2-Oxoglutarate + CO2 + NADPH + H+ (R00267, EC 1.1.1.42). Catalysed by isocitrate dehydrogenase: PERMA_1716.

[Reaction sequence 2 (genes listed for only part of it)]
Step 1: Acetyl-CoA + Oxaloacetate <=> Citrate. Reaction R00351 (PERMA_1528), as in step 1 of reaction sequence 1.
Step 2: Citrate <=> Isocitrate. Reaction R01325 (acnB), as in step 2 of reaction sequence 1. Then: Reaction R01900 (acnB), as in step 2 of reaction sequence 1. Alternatively: Reaction R01324 (acnB), as in step 2 of reaction sequence 1.
Step 3: Isocitrate => 2-Oxoglutarate. Reaction R01899 (PERMA_1716), as in step 3 of reaction sequence 1. Then: Reaction R00268 (PERMA_1716), as in step 3 of reaction sequence 1. Alternatively: Reaction R00267 (PERMA_1716), as in step 3 of reaction sequence 1.
Step 4: 2-Oxoglutarate + Enzyme N6-(lipoyl)lysine => [Dihydrolipoyllysine-residue succinyltransferase] S-succinyldihydrolipoyllysine. Reaction R00621 then R03316 or R01700. No gene is listed for this step.
Step 5: [Dihydrolipoyllysine-residue succinyltransferase] S-succinyldihydrolipoyllysine <=> Succinyl-CoA + Enzyme N6-(dihydrolipoyl)lysine. Reaction R02570. No gene is listed for this step.
Step 6: Enzyme N6-(dihydrolipoyl)lysine <=> Enzyme N6-(lipoyl)lysine. Enzyme N6-(dihydrolipoyl)lysine + NAD+ <=> Enzyme N6-(lipoyl)lysine + NADH + H+ (R07618, EC 1.8.1.4). Catalysed by dihydrolipoyl dehydrogenase: lpdA (PERMA_0560).
  Alternative to steps 4-5: 2-Oxoglutarate <=> Succinyl-CoA. 2 Reduced ferredoxin + Succinyl-CoA + CO2 + 2 H+ <=> 2 Oxidized ferredoxin + 2-Oxoglutarate + CoA (R01197, EC 1.2.7.11, 1.2.7.3). Catalysed by 2-oxoglutarate/2-oxoacid ferredoxin oxidoreductase subunit alpha: PERMA_1135; 2-oxoglutarate/2-oxoacid ferredoxin oxidoreductase subunit beta: orB (PERMA_1136).
Step 7: Succinyl-CoA <=> Succinate. ATP + Succinate + CoA <=> ADP + Orthophosphate + Succinyl-CoA (R00405, EC 6.2.1.5). Catalysed by succinyl-CoA synthetase alpha subunit: sucD (PERMA_1134); succinyl-CoA synthetase beta subunit: PERMA_1133.
Step 8: Succinate <=> Fumarate. Quinone + Succinate <=> Hydroquinone + Fumarate (R02164, EC 1.3.5.1). Catalysed by succinate dehydrogenase iron-sulfur subunit: PERMA_0359.
Step 9: Fumarate <=> (S)-Malate. (S)-Malate <=> Fumarate + H2O (R01082, EC 4.2.1.2). Catalysed by fumarate hydratase subunit alpha: PERMA_1131; fumarate hydratase subunit beta: fumB (PERMA_1132).
Step 10: (S)-Malate <=> Oxaloacetate. (S)-Malate + NAD+ <=> Oxaloacetate + NADH + H+ (R00342, EC 1.1.1.37). Catalysed by malate dehydrogenase: PERMA_1130.

[Further reactions]
  Pyruvate <=> Acetyl-CoA. 2 Reduced ferredoxin + Acetyl-CoA + CO2 + 2 H+ <=> 2 Oxidized ferredoxin + Pyruvate + CoA (R01196, EC 1.2.7.11). Catalysed by 2-oxoglutarate/2-oxoacid ferredoxin oxidoreductase subunit alpha: PERMA_1135; 2-oxoglutarate/2-oxoacid ferredoxin oxidoreductase subunit beta: orB.
  Acetyl-CoA + Oxaloacetate <=> Citrate. ATP + Citrate + CoA <=> ADP + Orthophosphate + Acetyl-CoA + Oxaloacetate (R00352, EC 2.3.3.8). Catalysed by ATP-citrate lyase alpha-subunit: PERMA_1714; ATP-citrate lyase beta-subunit: PERMA_1715.

[Other genes on the map]
  PERMA_0358: succinate dehydrogenase, subunit

The pathway described above: Citrate cycle (TCA cycle) - Persephonella marina
KEGG pathway pmx00020
Class: Metabolism > Carbohydrate metabolism

[Modules complete in this genome]
  Citrate cycle, first carbon oxidation, oxaloacetate => 2-oxoglutarate (M00010)
  Pyruvate oxidation, pyruvate => acetyl-CoA (M00307)
